KBase model GCF_000211855.2, a genome-scale metabolic model of Lacinutrix sp. 5H-3-7-4: subsystems with one or two reactions
The model file names no subsystems; reactions are grouped by the subsystem or pathway that their identifiers have in BiGG, VMH, KEGG or MetaCyc, so a group may be only a fragment of its pathway.

Cysteine Metabolism
- H2O + ATP + GTP + Sulfate <-> Phosphate + PPi + GDP + H+ + APS in the cytosol. Sulfate adenyltransferase, encoded by LACAL_RS02350 and LACAL_RS02345.

superpathway of (Kdo)2-lipid A biosynthesis
- D-Arabinose5-phosphate <-> D-Ribulose5-phosphate in the cytosol. D-arabinose-5-phosphate aldose-ketose-isomerase (EC 5.3.1.13), encoded by LACAL_RS00500.

(aminomethyl)phosphonate degradation
- H2O + PPi -> 2 Phosphate + H+ in the cytosol. diphosphate phosphohydrolase (EC 3.6.1.1), encoded by LACAL_RS07380.

Methionine Metabolism
- L-Serine + Homocysteine <-> H2O + Cystathionine in the cytosol. L-Serine hydro-lyase (adding homocysteine) (EC 4.2.1.22), encoded by LACAL_RS09080 and LACAL_RS11835.

Polycyclic aromatic hydrocarbon degradation
- NADH + O2 + 2 H+ + 1-Hydroxy-2-naphthoate -> H2O + NAD + CO2 + 1,2-Naphthalenediol in the cytosol. 1-hydroxy-2-naphthoate,NADH:oxygen oxidoreductase (2-hydroxylating, decarboxylating) (EC 1.14.13.1, 1.14.13.135), encoded by LACAL_RS12750.

Transport, Vacuolar
- H2O [cytosol] -> H2O [extracellular space]. H2Ot5, no gene assigned.

Purine and Pyrimidine Biosynthesis
- S-Dihydroorotate + Menaquinone 8 -> Orotate + Menaquinol 8 in the cytosol. dihydroorotic acid (menaquinone-8) (EC 1.3.3.1), encoded by LACAL_RS00470.

Cyanoamino acid metabolism
- L-Glutamate + L-3-Cyanoalanine <-> H2O + gamma-Glutamyl-beta-cyanoalanine in the cytosol. (5-Glutamyl)-peptide:amino-acid 5-glutamyltransferase (EC 2.3.2.2), encoded by LACAL_RS14170.

Transport, Outer Membrane Porin
- Nicotinamide ribonucleotide [extracellular space] <-> Nicotinamide ribonucleotide [cytosol]. NMN permease, encoded by LACAL_RS06230.
- K+ [extracellular space] <-> K+ [cytosol]. Potassium uptake (EC 1.A.1.-.-), encoded by LACAL_RS07015 and LACAL_RS12245 and LACAL_RS01300.

Carbon fixation in photosynthetic organisms
- Sedoheptulose 1,7-bisphosphate <-> Glycerone-phosphate + D-Erythrose4-phosphate in the cytosol. Sedoheptulose 1,7-bisphosphate D-glyceraldehyde-3-phosphate-lyase (EC 4.1.2.-, 4.1.2.13), encoded by LACAL_RS02675.
- D-fructose-6-phosphate + Glyceraldehyde3-phosphate <-> D-Xylulose5-phosphate + D-Erythrose4-phosphate in the cytosol. D-Fructose 6-phosphate:D-glyceraldehyde-3-phosphate glycolaldehyde transferase (EC 2.2.1.1), encoded by LACAL_RS00270 or LACAL_RS00265.

Sulfur metabolism
- APS + trdrd -> AMP + H+ + Sulfite + trdox in the cytosol. AMP,sulfite:thioredoxin-disulfide oxidoreductase(adenosine-5'-phosphosulfate-forming) (EC 1.8.4.10), encoded by LACAL_RS02355.
- 3-phosphoadenylylsulfate + trdrd -> Adenosine 3-5-bisphosphate + H+ + Sulfite + trdox in the cytosol. adenosine 3',5'-bisphosphate,sulfite:oxidized-thioredoxin oxidoreductase (3'-phosphoadenosine-5'-phosphosulfate -forming) (EC 1.8.4.8), encoded by LACAL_RS02355.

Transport, periplasmatic
- H+ [extracellular space] + Uridine [extracellular space] <-> H+ [cytosol] + Uridine [cytosol]. Uridine permease, encoded by LACAL_RS07440.

Galactose metabolism
- ATP + D-Tagatose 6-phosphate <-> ADP + H+ + D-Tagatose 1,6-biphosphate in the cytosol. ATP:D-tagatose-6-phosphate 1-phosphotransferase (EC 2.7.1.11, 2.7.1.144, 2.7.1.56), encoded by LACAL_RS12950.
- UDP-glucose <-> UDP-galactose in the cytosol. UDPglucose 4-epimerase (EC 5.1.3.2), encoded by LACAL_RS05205 and LACAL_RS07490 and LACAL_RS00685.

superoxide radicals degradation
- 2 H+ + 2 O2- -> O2 + H2O2 in the cytosol. Superoxide:superoxide oxidoreductase (EC 1.15.1.1), encoded by LACAL_RS04775 or LACAL_RS09870.

superpathway of chorismate metabolism
- H2O + GTP -> Formate + H+ + 7,8-Dihydroneopterin 3'-triphosphate in the cytosol. GTP 7,8-8,9-dihydrolase (EC 3.5.4.16), encoded by LACAL_RS01790 and LACAL_RS13105.
- 1-4-Dihydroxy-2-naphthoate + Farnesylfarnesylgeraniol -> CO2 + PPi + 2-Demethylmenaquinol 8 in the cytosol. 1,4-dihydroxy-2-naphthoate octaprenyltransferase (EC 2.5.1.74), no gene assigned.

TCA cycle VII (acetate-producers)
- L-Malate + Ubiquinone-8 -> Oxaloacetate + Ubiquinol-8 in the cytosol. FAD-dependent malate dehydrogenase (EC 1.1.5.4, 1.1.99.16), encoded by LACAL_RS14670.

Tyrosine metabolism
- H2O + NAD + 5-Carboxymethyl-2-hydroxymuconic semialdehyde -> NADH + 2 H+ + 5-Carboxymethyl-2-hydroxymuconate in the cytosol. 5-carboxymethyl-2-hydroxymuconic-semialdehyde:NAD+ oxidoreductase (EC 1.1.1.312, 1.2.1.45, 1.2.1.60), encoded by LACAL_RS07320.

Dioxin degradation
- NADH + O2 + 2 H+ + SALC -> H2O + NAD + CO2 + Catechol in the cytosol. salicylate,NADH:oxygen oxidoreductase (1-hydroxylating, decarboxylating) (EC 1.14.13.1), encoded by LACAL_RS12750.

rubber biosynthesis
- Isopentenyldiphosphate + Farnesyldiphosphate -> PPi + H+ + trans,trans,cis-Geranylgeranyl diphosphate in the cytosol. Farnesyl diphosphate:Isopentenyl diphosphate farnesyl cistransferase (EC 2.5.1.-), encoded by LACAL_RS07085.

Glutathione metabolism
- H2O + GSH <-> L-Glutamate + Cys-Gly in the cytosol. glutathione gamma-glutamylaminopeptidase (EC 2.3.2.2, 3.4.19.13), encoded by LACAL_RS14170.
- H2O + Cys-Gly <-> Glycine + L-Cysteine in the cytosol. L-cysteinylglycine dipeptidase (EC 3.4.11.1, 3.4.11.2, 3.4.11.23), encoded by LACAL_RS02540 or LACAL_RS09340 or LACAL_RS04585 or LACAL_RS04585.

ATP biosynthesis
- ADP [cytosol] + Phosphate [cytosol] + 4 H+ [extracellular space] <-> H2O [cytosol] + ATP [cytosol] + 3 H+ [cytosol]. F(1)-ATPase (EC 3.6.3.14, 7.1.2.2), encoded by LACAL_RS05395 and LACAL_RS05400 and LACAL_RS04215 and LACAL_RS05375 and LACAL_RS04220 and LACAL_RS05405.

D-Alanine metabolism
- L-Alanine <-> D-Alanine in the cytosol. alanine racemase (EC 5.1.1.1), encoded by LACAL_RS04655.
- ATP + 2 D-Alanine -> ADP + Phosphate + H+ + Ala-Ala in the cytosol. D-AlanineD-Alanine ligase (ADP-forming) (EC 6.3.2.4), no gene assigned.

aerobic respiration I (cytochrome c)
- NADH + H+ + Ubiquinone-8 -> NAD + Ubiquinol-8 in the cytosol. dihydronicotinamide adenine dinucleotide-coenzyme Q reductase (EC 1.6.5.2, 1.6.5.3, 1.6.5.9), encoded by LACAL_RS13455.
- Succinate + Ubiquinone-8 <-> Fumarate + Ubiquinol-8 in the cytosol. fumarate reductase complex (i.e. FRD, involved in anaerobic respiration, repressed in aerobic respiration) (EC 1.3.5.1, 1.3.99.1), encoded by LACAL_RS06040 or (LACAL_RS06040 and LACAL_RS06045).

Synthesis and degradation of ketone bodies
- HMG-CoA <-> Acetyl-CoA + Acetoacetate in the cytosol. (S)-3-hydroxy-3-methylglutaryl-CoA acetoacetate-lyase (acetyl-CoA-forming) (EC 4.1.3.4), encoded by LACAL_RS00455.
- Succinyl-CoA + Acetoacetate <-> Succinate + Acetoacetyl-CoA in the cytosol. succinyl-CoA:acetoacetate CoA-transferase (EC 2.8.3.5), encoded by LACAL_RS05540 or LACAL_RS05535.

long-chain fatty acid activation
- ATP + CoA + ocdca -> PPi + AMP + H+ + strcoa in the cytosol. acyl-coenzyme A ligase (EC 6.2.1.3), encoded by LACAL_RS09930.
- ATP + CoA + Myristic acid -> PPi + AMP + H+ + Myristoyl-CoA in the cytosol. acyl-coenzyme A ligase (EC 6.2.1.3), encoded by LACAL_RS09930.

Valine, leucine, and isoleucine metabolism
- NAD + 3-Hydroxyisobutyrate <-> NADH + H+ + 3-Oxo-2-methylpropanoate in the cytosol. 3-Hydroxy-2-methylpropanoate:NAD+ oxidoreductase (EC 1.1.1.31), encoded by LACAL_RS09920.

Carbon fixation pathways in prokaryotes
- Fumarate + FADH2 -> FAD + Succinate + H+ in the cytosol. Succinate:(acceptor) oxidoreductase (EC 1.3.99.1), encoded by LACAL_RS06040 and LACAL_RS06045.

Glycerolipid metabolism
- NAD + Glycerol <-> NADH + H+ + D-Glyceraldehyde in the cytosol. Glycerol:NAD+ oxidoreductase (EC 1.1.1.-, 1.1.1.1, 1.1.1.21), encoded by LACAL_RS12320.
- H2O + NAD + D-Glyceraldehyde -> NADH + 2 H+ + Glycerate in the cytosol. D-Glyceraldehyde:NAD+ oxidoreductase (EC 1.2.1.3), encoded by LACAL_RS08160 and LACAL_RS11535 and LACAL_RS11095.

superpathway of cytosolic glycolysis (plants), pyruvate dehydrogenase and TCA cycle
- NAD + CoA + 2-Oxoglutarate <-> NADH + CO2 + Succinyl-CoA in the cytosol. 2-Oxoglutarate dehydrogenase complex (EC 1.2.1.M9, 1.2.4.2, 1.8.1.4), encoded by LACAL_RS03650 or LACAL_RS11210 or LACAL_RS03640.

Channel-type facilitator
- H+ [extracellular space] + K+ [cytosol] <-> H+ [cytosol] + K+ [extracellular space]. potassium transport out via proton antiport (EC 2.A.37.-.-), encoded by LACAL_RS02645 or LACAL_RS07360 or LACAL_RS02650.

Nucleotide Metabolism
- AMP + Triphosphate <-> ADP + PPi in the cytosol. adenylate kinase (Inorganic triphosphate), encoded by LACAL_RS07590.

Aminobenzoate degradation
- H2O + 4-Nitrophenyl phosphate -> Phosphate + PNP in the cytosol. 4-Nitrophenyl phosphate phosphohydrolase (EC 3.1.3.1, 3.1.3.2, 3.1.3.41), encoded by LACAL_RS08560 and LACAL_RS08000.

superpathway of histidine, purine, and pyrimidine biosynthesis
- S-Dihydroorotate + Ubiquinone-8 -> Orotate + Ubiquinol-8 in the cytosol. (S)-dihydroorotate:quinone oxidoreductase (EC 1.3.3.1, 1.3.5.2), encoded by LACAL_RS00470.

sedoheptulose bisphosphate bypass
- ATP + Sedoheptulose7-phosphate <-> ADP + H+ + Sedoheptulose 1,7-bisphosphate in the cytosol. ATP:Sedoheptulose 7-phosphate 1-phosphotransferase (EC 2.7.1.11), encoded by LACAL_RS12950.

Fatty acid activation
- ATP + CoA + octadecenoate -> PPi + AMP + Octadecenoyl-CoA in the cytosol. fatty-acid--CoA ligase (octadecenoate), encoded by LACAL_RS09930.

Teichoic acid biosynthesis
- Isopentenyldiphosphate + all-trans-Hexaprenyl diphosphate -> PPi + H+ + all-trans-Heptaprenyl diphosphate in the cytosol. trans-hexaprenyltranstransferase (EC 2.5.1.-, 2.5.1.30), no gene assigned.

Lipid A-core biosynthesis (E. coli K-12)
- 3 H+ + kdo2-lipid a + ADP-L-glycero-D-manno-heptose -> ADP + heptosyl-kdo2-lipidA in the cytosol. heptosyltransferase I (LPS core synthesis) (EC 2.4.-.-), no gene assigned.
- ADP-L-glycero-D-manno-heptose + heptosyl-kdo2-lipidA -> ADP + heptosyl-heptosyl-kdo2-lipidA in the cytosol. heptosyltransferase II (LPS core synthesis) (EC 2.-.-.-), no gene assigned.

Threonine and Lysine Metabolism
- NADPH + NH3 + 2 H+ + tetrahydrodipicolinate -> NADP + meso-2,6-Diaminopimelate in the cytosol. diaminopimelate dehydrogenase, no gene assigned.

Toluene degradation
- H2O + NADP + p-Hydroxybenzaldehyde -> NADPH + 2 H+ + 4-Hydroxybenzoate in the cytosol. 4-Hydroxybenzaldehyde:NADP+ oxidoreductase (EC 1.2.1.7), no gene assigned.

Fatty acid synthesis
- 16 NADPH + 15 H+ + Acetoacetyl-ACP + 7 Malonyl-acyl-carrierprotein- -> 8 H2O + 16 NADP + 7 CO2 + 7 ACP + Octadecanoyl-ACP in the cytosol. Fatty acid biosynthesis (n-C18:0), no gene assigned.

Transport, extracellular
- Ca2+ [extracellular space] + H+ [cytosol] -> Ca2+ [cytosol] + H+ [extracellular space]. calcium transport in/out via proton antiporter (EC 2.A.19.-.-), no gene assigned.

Alternate Carbon Metabolism
- 2 H+ + UMP + N-Acetyl-D-glucosamine1-phosphate -> H2O + UDP-N-acetylglucosamine in the cytosol. UDP-N-acetyl-D-glucosamine pyrophosphohydrolase (periplasm) (EC 3.6.1.45), no gene assigned.

L-lysine biosynthesis I
- Pyruvate + L-Aspartate4-semialdehyde -> 2 H2O + H+ + Dihydrodipicolinate in the cytosol. L-Aspartate-4-semialdehyde hydro-lyase (adding pyruvate and cyclizing) (EC 4.2.1.52), no gene assigned.

Lipids
- 12 NADPH + Acetyl-CoA + 17 H+ + 6 Malonyl-CoA -> 5 H2O + 12 NADP + 7 CoA + 6 CO2 + Myristic acid in the cytosol. b-ketoacyl synthetase (n-C14:0), no gene assigned.